Shoot gravitropism: development, growth, and architecture of shoot in response to gravity

Organism: Fragaria vesca
Source: Plant Reactome R-FVE-9924422; GO: gravitropism (GO:0009630)

Inferred computationally, by protein orthology, from the curated rice pathway; names of forms and residue numbers follow that pathway's proteins.

Parent pathway: Gravitropism under normal or artificial gravity environments
Child pathways:
- Strigolactone signaling
- Strigolactone-mediated axillary bud dormancy and suppression of tillering
- Shoot (tiller) formation and regulation of tiller angle

Participating genes (sub-pathways included) (23): mrna02565.1-v1.0-hybrid, mrna02706.1-v1.0-hybrid, mrna02708.1-v1.0-hybrid, mrna04565.1-v1.0-hybrid, mrna07071.1-v1.0-hybrid, mrna07912.1-v1.0-hybrid, mrna08839.1-v1.0-hybrid, mrna11588.1-v1.0-hybrid, mrna12598.1-v1.0-hybrid, mrna13119.1-v1.0-hybrid, mrna13574.1-v1.0-hybrid, mrna15755.1-v1.0-hybrid, mrna15974.1-v1.0-hybrid, mrna20979.1-v1.0-hybrid, mrna22660.1-v1.0-hybrid, mrna26117.1-v1.0-hybrid, mrna26211.1-v1.0-hybrid, mrna27581.1-v1.0-hybrid, mrna28066.1-v1.0-hybrid, mrna29870.1-v1.0-hybrid, mrna31093.1-v1.0-hybrid, mrna31541.1-v1.0-hybrid, mrna32027.1-v1.0-hybrid